XMP biosynthesis via salvage pathway in Lactobacillus acetotolerans

Class: Purine metabolism. Proteins placed by automatic annotation (unreviewed entries).

Sub-pathway: XMP from xanthine
Step 1 of 1: xanthine phosphoribosyltransferase (EC 2.4.2.22). Genes: xpt (LBAT_0314, A0A0D6A1L7)
  XMP + diphosphate = xanthine + 5-phospho-alpha-D-ribose 1-diphosphate [RHEA:10800]
